Organism: Rattus norvegicus (translated from human by orthology)

Regulation collected from pathway and interaction resources:
- A0A8I6APA0 activates [this gene product] [BioGRID, HINT, HPRD, Lit-BM-17, MPPI, Wang; PMID 11698662, 12163133, 10731636, 15888456, 17157019, 17243659, 19116277, 19326383, 19349176, 27337155, 31935812, 33205029, 34641558, 37627519, 9407140, 9626662, 21775429]
- Rxra activates [this gene product] [BioGRID, HINT, HPRD, KEGG, SIGNOR, SPIKE, SignaLink3, Wang; PMID 10195690, 12562861, 15888456, 23711995, 34081964, 11237216, 16189514, 10708554, 23331499]
- Ncor1 inhibits [this gene product] [BioGRID, HINT, HPRD, IntAct, Lit-BM-17, SPIKE, Wang; PMID 18292238, 10336495, 11903058, 19955185, 21775429, 15870285, 16713569]
- Nr1h3 activates [this gene product] [HINT, HPRD, IntAct, SPIKE, SignaLink3; PMID 15722453, 24713062, 8621574, 16189514, 14960721, 21071413, 23331499]
- A6JL20 inhibits [this gene product] [HINT, HPRD, SPIKE, SignaLink3; PMID 10022764, 9626662, 16189514, 23331499, 9774688]
- Rxrg (Retinoic acid receptor RXR-gamma) activates [this gene product] [HPRD, Lit-BM-17, SPIKE, SignaLink3, Wang; PMID 16169070, 22205725, 15130092, 23331499]
- A0A0G2QBZ5 activates [this gene product] [SIGNOR, SignaLink3, Wang; PMID 11237216, 23331499, 8384714]
- Hnf4a acts on [this gene product] [SPIKE; PMID 11981036, 10744771, 15067378]
- Ppargc1a activates [this gene product] [HINT, HPRD, KEGG, Lit-BM-17, Wang; PMID 10669761, 32376995, 21775429]
- Huwe1 (E3 ubiquitin-protein ligase HUWE1) inhibits [this gene product] [BioGRID, SIGNOR; PMID 36933792, 29331071]
- Nr0b2 (Nuclear receptor subfamily 0 group B member 2) activates [this gene product] [SIGNOR, SignaLink3; PMID 11369442, 23331499]
- Nr1h2 (Oxysterols receptor LXR-beta) activates [this gene product] [SignaLink3; PMID 15722453, 23331499]
- Ppargc1b (Peroxisome proliferator-activated receptor gamma coactivator 1-beta) activates [this gene product] [HINT, KEGG; PMID 11733490, 21775429]
- Rela inhibits [this gene product] [HPRD, SPIKE, Wang; PMID 10542237, 16189514]
- Foxo1 (Forkhead box protein O1) activates [this gene product] [SPIKE; PMID 18391971]
- Gsk3a (Glycogen synthase kinase-3 alpha) activates [this gene product] [PhosphoSite, REACH, SIGNOR, Sparser; PMID 30745182]
- Mapk1 activates [this gene product] [HPRD, PhosphoPoint, PhosphoSite, SIGNOR, Wang, iPTMnet, phosphoELM; PMID 10187842]
- Mapk3 (Mitogen-activated protein kinase 3) activates [this gene product] [HPRD, PhosphoPoint, PhosphoSite, SIGNOR, Wang, iPTMnet, phosphoELM; PMID 10187842]
- Prkca activates [this gene product] [HPRD, PhosphoPoint, PhosphoSite, Wang, iPTMnet; PMID 16042408]
- Prkcb (Protein kinase C beta type) activates [this gene product] [PhosphoSite, Wang, iPTMnet; PMID 15131257]
- Prkcd acts on [this gene product] [HPRD, PhosphoPoint; PMID 16042408]
- Signalling regulators without a cited paper, each acts on [this gene product]: A6KRD4, D4A5V8, Mapk15, Mapk6, Mapk7, Nlk, Nlkl1 [HPRD, PhosphoSite, phosphoELM]
- Signalling regulators without a cited paper, each activates [this gene product]: Mapk8 [HPRD, PhosphoNetworks, PhosphoSite, Wang, phosphoELM]; Prkaca [KEGG]; Prkacb, Prkar1a, Prkar1b, Prkar2a, Prkar2b [Wang]
- Signalling regulators without a cited paper, each inhibits [this gene product]: R4GNK3 [Wang]
- Hnf4a induces transcription of [this gene product] [DoRothEA-A, ExTRI, GEREDB, HTRI, HTRIdb, JASPAR, NTNU.Curated, PAZAR, ReMap, TRRUST, DoRothEA confidence A; PMID 11981036, 15912134, 17022998, 19933841]
- Ppard induces transcription of [this gene product] [GEREDB, NTNU.Curated; PMID 11867749, 16288226, 18445701, 19483106]
- Bmal1 induces transcription of [this gene product] [ExTRI, GEREDB, SIGNOR; PMID 15828232, 16556735]
- Esr1 represses transcription of [this gene product] [ExTRI, NTNU.Curated, PAZAR, DoRothEA confidence D; PMID 16144913, 16226051]
- Jun (Transcription factor Jun) induces transcription of [this gene product] [DoRothEA-A, HTRI, HTRIdb, RegNetwork, TRED, TRRUST, DoRothEA confidence A; PMID 10542237, 18625220]
- Mlxipl represses transcription of [this gene product] [ExTRI, GEREDB, NTNU.Curated; PMID 16936198, 21282101]
- [this gene product] ([this gene product]) induces transcription of [this gene product] [ExTRI, HTRI, HTRIdb, NTNU.Curated, DoRothEA confidence D; PMID 11981036, 15131257]
- Rela represses transcription of [this gene product] [ExTRI, NTNU.Curated, RegNetwork, TRED, TRRUST, DoRothEA confidence A; PMID 10542237, 20054868]
- A0A0G2JSI8 regulates transcription of [this gene product] [HTRIdb; PMID 20610535]
- A6HC66 induces transcription of [this gene product] [HOCOMOCO, TRRUST, DoRothEA confidence C; PMID 14521756]
- A6JL20 represses transcription of [this gene product] [GOA; PMID 15001550]
- Crebbp induces transcription of [this gene product] [TRRUST; PMID 10542237]
- Esrra (Steroid hormone receptor ERR1) induces transcription of [this gene product] [ExTRI, NTNU.Curated; PMID 15456881]
- Kdm3b induces transcription of [this gene product] [SIGNOR; PMID 19194461]
- Ncoa2 induces transcription of [this gene product] [ExTRI, NTNU.Curated; PMID 24811170]
- Ncoa3 induces transcription of [this gene product] [GOA; PMID 15001550]
- Nr2f2 (COUP transcription factor 2) represses transcription of [this gene product] [DoRothEA-A, GEREDB, HTRI, HTRIdb, TRRUST, DoRothEA confidence A; PMID 11981036]
- Sp1 (Transcription factor Sp1) induces transcription of [this gene product] [ExTRI, NTNU.Curated; PMID 24451878]
- Tp63 (Tumor protein 63) induces transcription of [this gene product] [DoRothEA-A, HTRI, HTRIdb, TRRUST, DoRothEA confidence A; PMID 19458633]
- Phosphorylation at Ser12 by Mapk1 [SIGNOR; PMID 10187842]; Mapk3 [HPRD, KEA, PhosphoSite, SIGNOR, phosphoELM; PMID 10187842]; Mapk1 [HPRD, KEA, PhosphoSite, SIGNOR, phosphoELM; PMID 10187842]; Mapk8 [HPRD, PhosphoNetworks, PhosphoSite, phosphoELM]; Mapk6 [HPRD, PhosphoSite, phosphoELM]; A6KRD4 [HPRD, PhosphoSite, phosphoELM]; Mapk7 [HPRD, PhosphoSite, phosphoELM]; Mapk15 [HPRD, PhosphoSite, phosphoELM]; D4A5V8 [HPRD, PhosphoSite, phosphoELM]; Nlk [HPRD, PhosphoSite, phosphoELM]; Nlkl1 [HPRD, PhosphoSite, phosphoELM]
- Phosphorylation at Ser21 by Mapk1 [SIGNOR; PMID 10187842]; Mapk3 [HPRD, KEA, PhosphoSite, SIGNOR, phosphoELM; PMID 10187842]; Mapk1 [HPRD, KEA, PhosphoSite, SIGNOR, phosphoELM; PMID 10187842]; Mapk8 [HPRD, PhosphoNetworks, PhosphoSite, phosphoELM]; Mapk6 [HPRD, PhosphoSite, phosphoELM]; A6KRD4 [HPRD, PhosphoSite, phosphoELM]; Mapk7 [HPRD, PhosphoSite, phosphoELM]; Mapk15 [HPRD, PhosphoSite, phosphoELM]; D4A5V8 [HPRD, PhosphoSite, phosphoELM]; Nlk [HPRD, PhosphoSite, phosphoELM]; Nlkl1 [HPRD, PhosphoSite, phosphoELM]
- Phosphorylation at Ser73 by Gsk3b [PhosphoSite]
- Phosphorylation at Ser110 by Prkcd [PhosphoSite]
- Phosphorylation at Thr129 by Prkcd [PhosphoSite]
- Phosphorylation at Ser179 by Prkcd [PhosphoSite]; Prkcb [PhosphoSite]; Prkca [PhosphoSite]
- Phosphorylation at Ser280 by Gsk3a [PhosphoSite, REACH, SIGNOR, Sparser; PMID 30745182]
- Binding partners, no direction known: A0A096MJV7 [HPRD, SPIKE; PMID 16554032, 17145710]; A0A8I5ZRU1 [HPRD, SPIKE; PMID 10786636, 16189514]; A6HQV7 [HPRD, HuRI, SPIKE; PMID 16189514]; A6JKW4 [HPRD, SPIKE; PMID 10786636, 16189514]; B2DBD9 [HPRD, SPIKE; PMID 10872826, 16189514]; Cpt1c [KEGG]; Ep300 [BioGRID, HINT, HPRD, Lit-BM-17; PMID 26983400, 10336495, 18797151, 9407140]; Gadd45g [HPRD, SPIKE; PMID 10872826, 16189514]; Med1 [HPRD, InnateDB; PMID 9653119, 10891484]; Nrbf2l1 [HPRD, SPIKE; PMID 10786636, 16189514]; Per2 [SPIKE; PMID 20159955]; [this gene product] [HINT, HPRD; PMID 11698662, 11845213, 17157019, 19116277, 20218621, 23707408, 27337155, 31935812, 33205029, 37627519]

Target: Ppara
Identifier: P37230
Protein name: Peroxisome proliferator-activated receptor alpha